One subsystem of EMBL GEMs Agromyces cerinus subsp cerinus DSM 8595, a genome-scale metabolic model of Agromyces cerinus subsp cerinus DSM 8595: 3 reactions and 1 gene.
The model file names no subsystems; reactions are grouped by the subsystem or pathway that their identifiers have in BiGG, VMH, KEGG or MetaCyc, so a group may be only a fragment of its pathway.

- D-Fructose 1-phosphate <-> Dihydroxyacetone phosphate + D-Glyceraldehyde in the cytosol. D Fructose 1 phosphate D glyceraldehyde 3 phosphate lyase (EC 4.1.2.13), encoded by WP_074260196.1.
- H+ [extracellular space] + L-Rhamnose [extracellular space] -> H+ [cytosol] + L-Rhamnose [cytosol]. L-rhamnose transport via proton symport, no gene assigned.
- NAD+ + D-Sorbitol -> D-Fructose + H+ + NADH in the cytosol. D sorbitol dehydrogenase  D fructose producing (EC 1.1.1.15), no gene assigned.

Subsystem: Fructose and mannose metabolism